Methionine Metabolism in Aquimarina spongiae DSM 22623
Subsystem of EMBL GEMs Aquimarina spongiae DSM 22623, a genome-scale metabolic model of Aquimarina spongiae DSM 22623. It holds 19 reactions and 18 genes.
The model file names no subsystems; reactions are grouped by the subsystem or pathway that their identifiers have in BiGG, VMH, KEGG or MetaCyc, so a group may be only a fragment of its pathway.

1. Adenosylhomocysteinase (AHCi), EC 3.3.1.1
   S-Adenosyl-L-homocysteine + H2O ⇌ Adenosine + L-Homocysteine  (cytosol)
   Genes: WP_073318453.1

2. Cystathionine beta synthase (CYSTS), EC 4.2.1.22
   L-Homocysteine + L-Serine → L-Cystathionine + H2O  (cytosol)
   Genes: WP_073314157.1 or WP_073322070.1

3. Cystathionine g lyase (CYSTGL), EC 4.4.1.1
   L-Cystathionine + H2O → 2-Oxobutanoate + L-Cysteine + Ammonium  (cytosol)
   Genes: WP_073319826.1

4. Metb1 (METB1), EC 2.5.1.48
   L-Cysteine + O Acetyl L homoserine → Acetate + L-Cystathionine + H+  (cytosol)
   Genes: WP_073319826.1

5. Cystathionine b-lyase (CYSTL), EC 4.4.1.8
   L-Cystathionine + H2O → L-Homocysteine + Ammonium + Pyruvate  (cytosol)
   Genes: WP_073315515.1

6. Methionine synthase (METS), EC 2.1.1.13
   5-Methyltetrahydrofolate + L-Homocysteine → H+ + L-Methionine + 5,6,7,8-Tetrahydrofolate  (cytosol)
   Genes: WP_073315502.1 or WP_073316306.1

7. Methionine adenosyltransferase (METAT), EC 2.5.1.6
   ATP + H2O + L-Methionine → S-Adenosyl-L-methionine + Phosphate + Diphosphate  (cytosol)
   Genes: WP_073315516.1

8. Methionine g lyase (METGL), EC 4.4.1.11
   H2O + L-Methionine → 2-Oxobutanoate + Ammonium + Methanethiol  (cytosol)
   Genes: WP_073314189.1 or WP_073315511.1

9. Methionine oxidation (spontaneous) (METOX1s)
   Hydrogen peroxide + L-Methionine → H2O + L-Methionine Sulfoxide  (cytosol)
   Genes: none (spontaneous)

10. L-methionine-S-oxide reductase (METSOXR1), EC 1.8.4.14
   L-Methionine Sulfoxide + Reduced thioredoxin → H2O + L-Methionine + Oxidized thioredoxin  (cytosol)
   Genes: WP_073316927.1 or WP_073317247.1 or WP_084549404.1 or (WP_073315660.1 and WP_073316927.1) or (WP_073315660.1 and WP_084549404.1) or (WP_073316927.1 and WP_073321186.1) or (WP_073321186.1 and WP_084549404.1)

11. Methionine oxidation 2 (spontaneous) (METOX2s)
   Hydrogen peroxide + L-Methionine → H2O + L-methionine-R-sulfoxide  (cytosol)
   Genes: none (spontaneous)

12. L-methionine-R-sulfoxide reductase (METSOXR2), EC 1.8.4.14
   L-methionine-R-sulfoxide + Reduced thioredoxin → H2O + L-Methionine + Oxidized thioredoxin  (cytosol)
   Genes: WP_073313448.1 or WP_084549404.1 or (WP_073313445.1 and WP_073315660.1) or (WP_073313445.1 and WP_073321186.1)

13. METS (METS_1), EC 2.1.1.13
   5-Methyltetrahydrofolate + L-Homocysteine → L-Methionine + 5,6,7,8-Tetrahydrofolate  (cytosol)
   Genes: WP_073315502.1 or WP_073316306.1

14. O-succinylhomoserine lyase (L-cysteine) (SHSL1), EC 2.5.1.48
   L-Cysteine + O-Succinyl-L-homoserine → L-Cystathionine + H+ + Succinate  (cytosol)
   Genes: WP_073315515.1 or WP_073319826.1

15. Homoserine O trans acetylase (HSERTA), EC 2.3.1.31
   Acetyl-CoA + L-Homoserine ⇌ CoA + O Acetyl L homoserine  (cytosol)
   Genes: WP_073315514.1 or WP_073315515.1

16. O acetylhomoserine  thiol  lyase (AHSERL2), EC 2.5.1.49
   Hydrogen sulfide + O Acetyl L homoserine → Acetate + H+ + L-Homocysteine  (cytosol)
   Genes: WP_073315515.1 or WP_073319826.1

17. Homoserine O-succinyltransferase (HSST), EC 2.3.1.46
   L-Homoserine + Succinyl-CoA → CoA + O-Succinyl-L-homoserine  (cytosol)

18. O-succinylhomoserine lyase (H2S) (SHSL2r), EC 2.5.1.48
   Hydrogen sulfide + O-Succinyl-L-homoserine → H+ + L-Homocysteine + Succinate  (cytosol)
   Genes: WP_073315515.1 or WP_073319826.1

19. O succinylhomoserine lyase  elimination   reversible (SHSL4r), EC 4.2.99.9
   H2O + O-Succinyl-L-homoserine → 2-Oxobutanoate + H+ + Ammonium + Succinate  (cytosol)
   Genes: WP_073319826.1